Biosynthesis of unsaturated fatty acids - Trichophyton benhamiae
KEGG pathway abe01040
Organism: Trichophyton benhamiae (Eukaryotes > Fungi > Ascomycetes > Eurotiomycetes)
The steps and any description are KEGG's general ones. This genome's genes are matched to them by orthology.
Class: Metabolism > Lipid metabolism

## beta-Oxidation, peroxisome, VLCFA (module M00861, partly present)
(1) (6Z,9Z,12Z,15Z,18Z,21Z)-Tetracosahexaenoyl-CoA => (2E,6Z,9Z,12Z,15Z,18Z,21Z)-Tetracosaheptaenoyl-CoA. (6Z,9Z,12Z,15Z,18Z,21Z)-Tetracosahexaenoyl-CoA + Oxygen <=> (2E,6Z,9Z,12Z,15Z,18Z,21Z)-Tetracosaheptaenoyl-CoA + Hydrogen peroxide (R07934, EC 1.3.3.6). Catalysed by acyl-CoA oxidase: ARB_08051.
(2) (2E,6Z,9Z,12Z,15Z,18Z,21Z)-Tetracosaheptaenoyl-CoA => (3R,6Z,9Z,12Z,15Z,18Z,21Z)-3-Hydroxytetracosahexaenoyl-CoA. Reaction R07935. No gene is listed for this step.
(3) (3R,6Z,9Z,12Z,15Z,18Z,21Z)-3-Hydroxytetracosahexaenoyl-CoA => (6Z,9Z,12Z,15Z,18Z,21Z)-3-Oxotetracosahexaenoyl-CoA. Reaction R07936. No gene is listed for this step.
(4) (6Z,9Z,12Z,15Z,18Z,21Z)-3-Oxotetracosahexaenoyl-CoA => (4Z,7Z,10Z,13Z,16Z,19Z)-Docosahexaenoyl-CoA. (4Z,7Z,10Z,13Z,16Z,19Z)-Docosahexaenoyl-CoA + Acetyl-CoA <=> CoA + (6Z,9Z,12Z,15Z,18Z,21Z)-3-Oxotetracosahexaenoyl-CoA (R07937, EC 2.3.1.16, 2.3.1.176). Catalysed by acetyl-CoA acyltransferase 1: ARB_02304, ARB_01644; sterol carrier protein 2: ARB_01676.
(5) New starting compound: (6Z,9Z,12Z,15Z,18Z)-Tetracosapentaenoyl-CoA => (2E,6Z,9Z,12Z,15Z,18Z)-Tetracosahexaenoyl-CoA. (6Z,9Z,12Z,15Z,18Z)-Tetracosapentaenoyl-CoA + Oxygen <=> (2E,6Z,9Z,12Z,15Z,18Z)-Tetracosahexaenoyl-CoA + Hydrogen peroxide (R07950, EC 1.3.3.6). Catalysed by acyl-CoA oxidase: ARB_08051.
(6) (2E,6Z,9Z,12Z,15Z,18Z)-Tetracosahexaenoyl-CoA => (3R,6Z,9Z,12Z,15Z,18Z)-3-Hydroxytetracosapentaenoyl-CoA. Reaction R07951. No gene is listed for this step.
(7) (3R,6Z,9Z,12Z,15Z,18Z)-3-Hydroxytetracosapentaenoyl-CoA => (6Z,9Z,12Z,15Z,18Z)-3-Oxotetracosapentaenoyl-CoA. Reaction R07952. No gene is listed for this step.
(8) (6Z,9Z,12Z,15Z,18Z)-3-Oxotetracosapentaenoyl-CoA => (4Z,7Z,10Z,13Z,16Z)-Docosapentaenoyl-CoA. (4Z,7Z,10Z,13Z,16Z)-Docosapentaenoyl-CoA + Acetyl-CoA <=> CoA + (6Z,9Z,12Z,15Z,18Z)-3-Oxotetracosapentaenoyl-CoA (R07953, EC 2.3.1.16, 2.3.1.176). Catalysed by acetyl-CoA acyltransferase 1: ARB_02304, ARB_01644; sterol carrier protein 2: ARB_01676.

## Further reactions
Palmitoyl-CoA => 3-Oxostearoyl-CoA + CO2 + CoA. Malonyl-CoA + Palmitoyl-CoA <=> 3-Oxostearoyl-CoA + CoA + CO2 (R07758, EC 2.3.1.199). Catalysed by fatty acid elongase 3: ARB_06714.
3-Oxostearoyl-CoA + NADPH + H+ => NADP+ + 3-Hydroxyoctadecanoyl-CoA. 3-Oxostearoyl-CoA + NADPH + H+ <=> 3-Hydroxyoctadecanoyl-CoA + NADP+ (R07759, EC 1.1.1.330). Catalysed by 17beta-estradiol 17-dehydrogenase / very-long-chain 3-oxoacyl-CoA reductase: ARB_00331, ARB_01315.
NADPH + H+ + (2E)-Octadecenoyl-CoA => Stearoyl-CoA. (2E)-Octadecenoyl-CoA + NADPH + H+ <=> Stearoyl-CoA + NADP+ (R07761, EC 1.3.1.93). Catalysed by very-long-chain enoyl-CoA reductase: ARB_02271.
Stearoyl-CoA => Oleoyl-CoA. Stearoyl-CoA + 2 Ferrocytochrome b5 + Oxygen + 2 H+ <=> Oleoyl-CoA + 2 Ferricytochrome b5 + 2 H2O (R02222, EC 1.14.19.1). Catalysed by stearoyl-CoA desaturase (Delta-9 desaturase): ARB_01116.
Links Oleoyl-CoA and Linoleoyl-CoA. Oleoyl-CoA + 2 Ferrocytochrome b5 + Oxygen + 2 H+ <=> Linoleoyl-CoA + 2 Ferricytochrome b5 + 2 H2O (R11043, EC 1.14.19.6). Catalysed by omega-6 fatty acid desaturase / acyl-lipid omega-6 desaturase (Delta-12 desaturase): ARB_01637.
Palmitoyl-CoA => Palmitoleoyl-CoA. Palmitoyl-CoA + 2 Ferrocytochrome b5 + Oxygen + 2 H+ <=> Palmitoleoyl-CoA + 2 Ferricytochrome b5 + 2 H2O (R12173, EC 1.14.19.1). Catalysed by stearoyl-CoA desaturase (Delta-9 desaturase): ARB_01116.
